L-cysteine biosynthesis in Prochlorococcus marinus subsp. marinus str. CCMP1375

Class: Amino-acid biosynthesis. Proteins placed by automatic annotation (unreviewed entries).

Sub-pathway: L-cysteine from L-serine
Step 1 of 2: serine O-acetyltransferase (EC 2.3.1.30). Genes: cysE (Pro_1800, Q7V9N0)
  L-serine + acetyl-CoA = O-acetyl-L-serine + CoA [RHEA:24560]
